A KEGG organism pathway
Organism: Pseudomonas viciae (Prokaryotes > Bacteria > other Gammaproteobacteria > Pseudomonas)
Genes are placed on KEGG's reference pathway by orthology. The organism may not use every step.

Reaction sequence 1:
Step 1: D-Glucose 1-phosphate => dTDP-glucose. dTTP + D-Glucose 1-phosphate <=> Diphosphate + dTDP-glucose (R02328, EC 2.7.7.24). Catalysed by glucose-1-phosphate thymidylyltransferase: rfbA (EPZ47_01415).
Step 2: dTDP-glucose => dTDP-4-oxo-6-deoxy-D-glucose. dTDP-glucose <=> dTDP-4-oxo-6-deoxy-D-glucose + H2O (R06513, EC 4.2.1.46). Catalysed by dTDP-glucose 4,6-dehydratase: rfbB (EPZ47_01420).
Step 3: dTDP-4-oxo-6-deoxy-D-glucose <=> dTDP-4-dehydro-beta-L-rhamnose (R06514, EC 5.1.3.13). Catalysed by dTDP-4-dehydrorhamnose 3,5-epimerase: rfbC (EPZ47_01410).
Step 4: dTDP-4-dehydro-beta-L-rhamnose => dTDP-L-rhamnose. dTDP-L-rhamnose + NADP+ <=> dTDP-4-dehydro-beta-L-rhamnose + NADPH + H+ (R02777, EC 1.1.1.133). Catalysed by dTDP-4-dehydrorhamnose reductase: EPZ47_26545, rfbD (EPZ47_01405).

Further reactions:
  D-Glucose 1-phosphate <=> D-Glucose 6-phosphate (R08639, EC 5.4.2.2). Catalysed by phosphoglucomutase: EPZ47_15220; phosphomannomutase / phosphoglucomutase: EPZ47_28980.
  1D-myo-Inositol 3-phosphate => myo-Inositol. 1D-myo-Inositol 3-phosphate + H2O <=> myo-Inositol + Orthophosphate (R01187, EC 3.1.3.25). Catalysed by myo-inositol-1(or 4)-monophosphatase: EPZ47_05185.
  myo-Inositol => 2,4,6/3,5-Pentahydroxycyclohexanone. myo-Inositol + NAD+ <=> 2,4,6/3,5-Pentahydroxycyclohexanone + NADH + H+ (R01183, EC 1.1.1.18). Catalysed by myo-inositol 2-dehydrogenase / D-chiro-inositol 1-dehydrogenase: EPZ47_11275, EPZ47_12255.
  D-Glucose => D-Glucose 6-phosphate. ATP + D-Glucose <=> ADP + D-Glucose 6-phosphate (R00299, EC 2.7.1.2). Catalysed by glucokinase: EPZ47_06605.

Compounds on the reference map, across all species:
D-Glucose; D-Glucose 6-phosphate; D-Glucose 1-phosphate; myo-Inositol; Streptomycin; dTDP-4-dehydro-beta-L-rhamnose; 2,4,6/3,5-Pentahydroxycyclohexanone; dTDP-glucose; Streptidine 6-phosphate; Streptomycin 6-phosphate; 1-Amino-1-deoxy-scyllo-inositol; Dihydrostreptomycin 6-phosphate; 1-Amino-1-deoxy-scyllo-inositol 4-phosphate; 1-Guanidino-1-deoxy-scyllo-inositol 4-phosphate; 1D-1-Guanidino-3-amino-1,3-dideoxy-scyllo-inositol; dTDP-L-rhamnose; dTDP-L-dihydrostreptose; 1D-myo-Inositol 3-phosphate; 1-Guanidino-1-deoxy-scyllo-inositol; 1D-1-Guanidino-1-deoxy-3-dehydro-scyllo-inositol; O-(1->4)-alpha-L-Dihydrostreptosyl-streptidine 6-phosphate; NDP-N-methyl-L-glucosamine; N1-Amidinostreptamine 6-phosphate; dTDP-4-oxo-6-deoxy-D-glucose

The pathway described above: Streptomycin biosynthesis - Pseudomonas viciae
KEGG pathway pvk00521
Class: Metabolism > Biosynthesis of other secondary metabolites

Streptomycin is an aminocyclitol-aminoglycoside antibiotic produced by Streptomyces griseus. Streptomycin consists of aminocyclitol (streptidine), 6-deoxyhexose (streptose), and N-methyl-L-glucosamine moieties, which are formed by independent biosynthetic pathways. All of the moieties are derived from D-glucose. The streptidine moiety is synthesized via myo-inositol, which is then oxidized at C-1 and transaminated to give scyllo-inosamine. After phosphorylation, the compound is transamidinated by arginine. The same procedure is repeated at the C-3 position. The streptose moiety is made from D-glucose via a dTDP-glucose pathway. The exact biosynthetic route for the N-methyl-L-glucosamine moiety is unknown, though the biosynthetic gene cluster have been proposed.

Modules complete in this genome:
  dTDP-L-Rha biosynthesis, Glc-1P => dTDP-L-Rha (M00793)

Related pathways:
  Polyketide sugar unit biosynthesis
